Protein biosynthesis > organelle machinery > mitochondrial ribosome > large ribosomal subunit proteome > component mtRPL20
Populus trichocarpa, MapMan bin assignment (PLAZA 5.0)

Identifier: 17.7.1.1.19
Parent bin: Protein biosynthesis > organelle machinery > mitochondrial ribosome > large ribosomal subunit proteome

Genes assigned to this bin (1):
- LOC18099447 (uncharacterized LOC18099447)
